One subsystem of fwgem Scytosiphon promiscuus MALE, a genome-scale metabolic model of Scytosiphon promiscuus: 4 reactions and 4 genes.

reaction | equation | compartment | EC | gene rule | PMID
Nicotinate D-ribonucleotide:pyrophosphate phosphoribosyltransferase | nicotinate + 5-phospho-α-D-ribose 1-diphosphate + ATP + H2O -> β-nicotinate D-ribonucleotide + diphosphate + ADP + phosphate | cytosol | - | S_promiscuus_M_contig1_703_1 | -
ATP:nicotinamide-nucleotide adenylyltransferase | β-nicotinate D-ribonucleotide + ATP + H+ -> nicotinate adenine dinucleotide + diphosphate | cytosol | - | (S_promiscuus_M_contig9_18647_1) or (S_promiscuus_M_contig26_7803_1) | -
Deamido-NAD+:L-glutamine amido-ligase (AMP-forming) | ATP + nicotinate adenine dinucleotide + L-glutamine + H2O -> H+ + L-glutamate + AMP + diphosphate + NAD+ | cytosol | - | S_promiscuus_M_contig4_12648_1 | -
NAD+ synthase | ammonium + ATP + nicotinate adenine dinucleotide -> AMP + diphosphate + NAD+ + H+ | cytosol | - | S_promiscuus_M_contig4_12648_1 | -

Genes: S_promiscuus_M_contig4_12648_1, S_promiscuus_M_contig9_18647_1, S_promiscuus_M_contig26_7803_1, S_promiscuus_M_contig1_703_1

Subsystem: NAD salvage pathway I (PNC VI cycle)